Organism: Solanum lycopersicum
Source: MapMan bin assignment (MapMan store resource 539)

Lysine decarboxylase (7):
Solyc07g015980, Solyc07g016020, Solyc07g016030, Solyc07g016040, Solyc07g016050, Solyc07g016080, Solyc07g032590

MapMan bin: Polyamine metabolism > cadaverine biosynthesis
Identifier: 8.3
Parent bin: Polyamine metabolism
Child terms with annotated genes: Polyamine metabolism > cadaverine biosynthesis > lysine decarboxylase (7)
